Folate Metabolism in Microtetraspora glauca NBRC 14761
Subsystem of EMBL GEMs Microtetraspora glauca NBRC 14761, a genome-scale metabolic model of Microtetraspora glauca NBRC 14761. It holds 14 reactions and 12 genes.
The model file names no subsystems; reactions are grouped by the subsystem or pathway that their identifiers have in BiGG, VMH, KEGG or MetaCyc, so a group may be only a fragment of its pathway.

1. Glycolaldehyde dehydrogenase (GCALDD), EC 1.2.1.21
   Glycolaldehyde + H2O + Nicotinamide adenine dinucleotide -> Glycolate + 2 H+ + Nicotinamide adenine dinucleotide - reduced  (cytosol)
   Genes: WP_061252894.1 or WP_061261257.1

2. 2-amino-4-hydroxy-6-hydroxymethyldihydropteridine diphosphokinase (HPPK)
   ATP + 2 Amino 4 hydroxy 6 hydroxymethyl 7 8 dihydropteridine -> AMP + H+ + 2 Amino 4 hydroxy 6 hydroxymethyl 7 8 dihydropteridine diphosphate  (cytosol)
   Genes: WP_061261399.1

3. Dihydropteroate synthase (FOLD3), EC 2.5.1.15
   4-Aminobenzoate + 2 Amino 4 hydroxy 6 hydroxymethyl 7 8 dihydropteridine diphosphate -> Dihydropteroate + Diphosphate  (cytosol)
   Genes: WP_061259619.1 or WP_061261402.1

4. Aminomethyltransferase (FOMETRi), EC 2.1.2.10
   5-Formyltetrahydrofolate + H+ -> H2O + 5,10-Methenyltetrahydrofolate  (cytosol)
   Genes: WP_061259016.1

5. Methenyltetrahydrofolate cyclohydrolase (MTHFC), EC 3.5.4.9
   H2O + 5,10-Methenyltetrahydrofolate <-> 10-Formyltetrahydrofolate + H+  (cytosol)
   Genes: WP_061253313.1

6. Formyltetrahydrofolate deformylase (FTHFD), EC 3.5.1.10
   10-Formyltetrahydrofolate + H2O -> Formate + H+ + 5,6,7,8-Tetrahydrofolate  (cytosol)
   Genes: WP_061260523.1

7. Glycine Cleavage System (GLYCL), EC 2.1.2.10
   Glycine + Nicotinamide adenine dinucleotide + 5,6,7,8-Tetrahydrofolate -> CO2 + 5,10-Methylenetetrahydrofolate + Nicotinamide adenine dinucleotide - reduced + Ammonium  (cytosol)
   Genes: WP_061259015.1

8. Methylenetetrahydrofolate dehydrogenase (NADP) (MTHFD), EC 1.5.1.5
   5,10-Methylenetetrahydrofolate + Nicotinamide adenine dinucleotide phosphate <-> 5,10-Methenyltetrahydrofolate + Nicotinamide adenine dinucleotide phosphate - reduced  (cytosol)
   Genes: WP_061253313.1

9. Tetrahydrofolate aminomethyltransferase (THFAT), EC 2.1.2.10
   H2O + 5,10-Methenyltetrahydrofolate -> 5-Formyltetrahydrofolate + H+  (cytosol)
   Genes: WP_061254892.1

10. 5 formethyltetrahydrofolate cyclo ligase (FTHFCL), EC 6.3.3.2
   5-Formyltetrahydrofolate + ATP -> ADP + 5,10-Methenyltetrahydrofolate + Phosphate  (cytosol)
   Genes: WP_082776601.1

11. Methylenetetrahydrofolate dehydrogenase  NAD (MTHFD2i), EC 1.5.1.15
   5,10-Methylenetetrahydrofolate + Nicotinamide adenine dinucleotide -> 5,10-Methenyltetrahydrofolate + Nicotinamide adenine dinucleotide - reduced  (cytosol)
   Genes: WP_061253313.1

12. 5,10-methylenetetrahydrofolate reductase (NADH) (MTHFR2), EC 1.5.1.20
   2 H+ + 5,10-Methylenetetrahydrofolate + Nicotinamide adenine dinucleotide - reduced -> 5-Methyltetrahydrofolate + Nicotinamide adenine dinucleotide  (cytosol)
   Genes: WP_061256667.1

13. 5,10-methylenetetrahydrofolate reductase (NADH) (MTHFR2_1), EC 1.5.1.20
   H+ + 5,10-Methylenetetrahydrofolate + Nicotinamide adenine dinucleotide - reduced -> 5-Methyltetrahydrofolate + Nicotinamide adenine dinucleotide  (cytosol)
   Genes: WP_061256667.1

14. 5 10 methylenetetrahydrofolatereductase  NADPH (MTHFR3), EC 1.5.1.20
   2 H+ + 5,10-Methylenetetrahydrofolate + Nicotinamide adenine dinucleotide phosphate - reduced -> 5-Methyltetrahydrofolate + Nicotinamide adenine dinucleotide phosphate  (cytosol)
   Genes: WP_061256667.1

Genes: WP_061259619.1, WP_061261402.1, WP_061259016.1, WP_082776601.1, WP_061260523.1, WP_061252894.1, WP_061261257.1, WP_061259015.1, WP_061261399.1, WP_061253313.1, WP_061256667.1, WP_061254892.1